# Folate transport and metabolism - Aeromonas allosaccharophila
KEGG pathway aall04981
Organism: Aeromonas allosaccharophila (Prokaryotes > Bacteria > other Gammaproteobacteria > Aeromonas)
Derived from the reference map by orthology, which does not show that the pathway is active here.
Class: Organismal Systems > Digestive system

Genes
  I6G90_08185: 5-formyltetrahydrofolate cyclo-ligase [K01934; EC 6.3.3.2]
  folA (I6G90_20930): type 3 dihydrofolate reductase [K00287; EC 1.5.1.3]
  I6G90_20145: serine hydroxymethyltransferase [K00600; EC 2.1.2.1]
  thyA (I6G90_18820): thymidylate synthase [K00560; EC 2.1.1.45]
  metH (I6G90_17910): methionine synthase [K00548; EC 2.1.1.13]
